Glyoxylate cycle in Beijerinckia indica subsp. indica ATCC 9039

Class: Carbohydrate metabolism. Proteins placed by automatic annotation (unreviewed entries).

Sub-pathway: (S)-malate from isocitrate
Step 2 of 2: malate synthase (EC 2.3.3.9). Genes: glcB (Bind_1898, B2IEC4)
  glyoxylate + acetyl-CoA + H2O = (S)-malate + CoA + H(+) [RHEA:18181]
